S-adenosyl-L-methionine biosynthesis in Candidatus Reidiella endopervernicosa

Class: Amino-acid biosynthesis. Proteins placed by automatic annotation (unreviewed entries).

Sub-pathway: S-adenosyl-L-methionine from L-methionine
Step 1 of 1: methionine adenosyltransferase (EC 2.5.1.6). Genes: metK (HUE57_00185, A0A6N0HRB2)
  L-methionine + ATP + H2O = S-adenosyl-L-methionine + phosphate + diphosphate [RHEA:21080]
